Organism: Quercus lobata

Inferred computationally, by protein orthology, from the curated rice pathway; names of forms and residue numbers follow that pathway's proteins.

Steps:

Reaction 1: chlorophyllide a+phytyl-PP->chlorophyll a+diphosphate
Reaction: chlorophyllide a + phytyl-PP → chlorophyll a + PPi
Location: plastid stroma
Catalyst: QL07p035079, chlorophyll synthetase activity (EC 2.5.1.62)
Where:
  phytyl-PP = (E)-3,7,11,15-tetramethylhexadec-2-en-1-yl diphosphate

Members (1): QL07p035079

Name of the pathway: Chlorophyll a biosynthesis I
Plant Reactome R-QLO-1119412

Part of: Cofactor biosyntheses